A KEGG organism pathway
Organism: Leucobacter denitrificans (Prokaryotes > Bacteria > Actinomycetota > Leucobacter)
The steps and any description are KEGG's general ones. This genome's genes are matched to them by orthology.

Interactions and regulation (reference wiring, genes placed by orthology):
  Orthophosphate is linked to H9L06_09760 [senX3] (relation type not given).
  H9L06_09760 [senX3] activates H9L06_09755 [regX3] by phosphorylation.
  H9L06_09755 [regX3] induces expression of pstS and H9L06_09760 [senX3].

Genes:
  H9L06_09760: ATP-binding protein [K07768; EC 2.7.13.3]
  H9L06_09755: response regulator transcription factor [K07776]
  pstS (H9L06_09595): phosphate ABC transporter substrate-binding protein PstS [K02040]
  H9L06_02335: COX15/CtaA family protein [K02259; EC 1.17.99.9]
  H9L06_00410: trypsin-like peptidase domain-containing protein [K08372; EC 3.4.21.-]
  H9L06_09440: HAMP domain-containing histidine kinase [K07654; EC 2.7.13.3]
  dnaA (H9L06_07765): chromosomal replication initiator protein DnaA [K02313]
  H9L06_10870: M15 family metallopeptidase [K07260; EC 3.4.17.14]
  H9L06_08025: NADP-dependent malic enzyme [K00027; EC 1.1.1.38]
  narH (H9L06_10220): nitrate reductase subunit beta [K00371; EC 1.7.5.1, 1.7.99.-]
  narI (H9L06_10230): respiratory nitrate reductase subunit gamma [K00374; EC 1.7.5.1, 1.7.99.-]
  narJ (H9L06_10225): nitrate reductase molybdenum cofactor assembly chaperone [K00373]
  tadA (H9L06_05085): Flp pilus assembly complex ATPase component TadA [K02283; EC 7.4.2.8]
  H9L06_05080: type II secretion system F family protein [K12510]
  H9L06_01925: glutamine synthetase [K01915; EC 6.3.1.2]
  glnA (H9L06_01935): type I glutamate--ammonia ligase [K01915; EC 6.3.1.2]
  H9L06_06890: glutamine synthetase [K01915; EC 6.3.1.2]
  H9L06_00945: thiolase family protein [K00626; EC 2.3.1.9]
  H9L06_06410: acetyl-CoA C-acyltransferase [K00626; EC 2.3.1.9]
  H9L06_07815: thiolase family protein [K00626; EC 2.3.1.9]
  H9L06_05640: prepilin-type N-terminal cleavage/methylation domain-containing protein [K02650]
  H9L06_00965: hypothetical protein [K11688]
  H9L06_01375: DctP family TRAP transporter solute-binding subunit [K11688]
  H9L06_04400: DctP family TRAP transporter solute-binding subunit [K11688]
  H9L06_08980: C4-dicarboxylate TRAP transporter substrate-binding protein [K11688]
  H9L06_04395: TRAP transporter small permease [K11689]
  H9L06_08985: TRAP transporter small permease [K11689]
  H9L06_04390: TRAP transporter large permease [K11690]
  H9L06_00960: TRAP transporter large permease subunit [K21393]
  H9L06_09680: glutaminase [K01425; EC 3.5.1.2]
  H9L06_05475: low molecular weight phosphatase family protein [K25307; EC 3.1.3.48]

This pathway is Two-component system - Leucobacter denitrificans.
KEGG pathway ldn02020
Class: Environmental Information Processing > Signal transduction
